TCA cycle in Psychroflexus tropicus DSM 15496
Subsystem of EMBL GEMs Psychroflexus tropicus DSM 15496, a genome-scale metabolic model of Psychroflexus tropicus DSM 15496. It holds 3 reactions and 4 genes.
The model file names no subsystems; reactions are grouped by the subsystem or pathway that their identifiers have in BiGG, VMH, KEGG or MetaCyc, so a group may be only a fragment of its pathway.

1. Pyruvate carboxylase (PC), EC 6.4.1.1
   ATP + Bicarbonate + Pyruvate → ADP + H+ + Oxaloacetate + Phosphate  (cytosol)
   Genes: WP_019037217.1

2. Pyruvate dehydrogenase (dihydrolipoamide dehydrogenase) reversible (PDHcr), EC 1.8.1.4
   NAD+ + Dihydrolipoamide → H+ + NADH + Lipoamide  (cytosol)
   Genes: WP_019039261.1 or WP_019039356.1

3. Oxoglutarate dehydrogenase (lipoamide) (AKGDa), EC 1.2.4.2
   2-Oxoglutarate + H+ + Lipoamide ⇌ CO2 + S Succinyldihydrolipoamide  (cytosol)
   Genes: WP_026302511.1